Lysine biosynthesis - Streptomyces rectiverticillatus
KEGG pathway srk00300
Organism: Streptomyces rectiverticillatus (Prokaryotes > Bacteria > Actinomycetota > Streptomyces)
The steps and any description are KEGG's general ones. This genome's genes are matched to them by orthology.
Class: Metabolism > Amino acid metabolism

[Lysine biosynthesis, succinyl-DAP pathway, aspartate => lysine (module M00016, complete in this genome)]
Step 1: L-Aspartate => 4-Phospho-L-aspartate. ATP + L-Aspartate <=> ADP + 4-Phospho-L-aspartate (R00480, EC 2.7.2.4). Catalysed by aspartate kinase: FGW37_17765.
Step 2: 4-Phospho-L-aspartate => L-Aspartate 4-semialdehyde. L-Aspartate 4-semialdehyde + Orthophosphate + NADP+ <=> 4-Phospho-L-aspartate + NADPH + H+ (R02291, EC 1.2.1.11). Catalysed by aspartate-semialdehyde dehydrogenase: FGW37_11170, FGW37_17770.
Step 3: L-Aspartate 4-semialdehyde => (2S,4S)-4-Hydroxy-2,3,4,5-tetrahydrodipicolinate. L-Aspartate 4-semialdehyde + Pyruvate <=> (2S,4S)-4-Hydroxy-2,3,4,5-tetrahydrodipicolinate + H2O (R10147, EC 4.3.3.7). Catalysed by 4-hydroxy-tetrahydrodipicolinate synthase: dapA (FGW37_07985), dapA (FGW37_24125), FGW37_26150, FGW37_26975.
Step 4: (2S,4S)-4-Hydroxy-2,3,4,5-tetrahydrodipicolinate => 2,3,4,5-Tetrahydrodipicolinate. 2,3,4,5-Tetrahydrodipicolinate + NAD+ + H2O <=> (2S,4S)-4-Hydroxy-2,3,4,5-tetrahydrodipicolinate + NADH + H+ (R04198, EC 1.17.1.8). Catalysed by 4-hydroxy-tetrahydrodipicolinate reductase: FGW37_24100. Alternatively: 2,3,4,5-Tetrahydrodipicolinate + NADP+ + H2O <=> (2S,4S)-4-Hydroxy-2,3,4,5-tetrahydrodipicolinate + NADPH + H+ (R04199, EC 1.17.1.8). Catalysed by 4-hydroxy-tetrahydrodipicolinate reductase: FGW37_24100.
Step 5: 2,3,4,5-Tetrahydrodipicolinate => N-Succinyl-2-L-amino-6-oxoheptanedioate. Succinyl-CoA + 2,3,4,5-Tetrahydrodipicolinate + H2O <=> CoA + N-Succinyl-2-L-amino-6-oxoheptanedioate (R04365, EC 2.3.1.117). Catalysed by 2,3,4,5-tetrahydropyridine-2,6-dicarboxylate N-succinyltransferase: dapD (FGW37_07990).
Step 6: N-Succinyl-2-L-amino-6-oxoheptanedioate <=> N-Succinyl-LL-2,6-diaminoheptanedioate. N-Succinyl-LL-2,6-diaminoheptanedioate + 2-Oxoglutarate <=> N-Succinyl-2-L-amino-6-oxoheptanedioate + L-Glutamate (R04475, EC 2.6.1.17). Catalysed by acetylornithine/N-succinyldiaminopimelate aminotransferase: FGW37_06395, FGW37_29590; N-succinyldiaminopimelate aminotransferase: FGW37_15475.
Step 7: N-Succinyl-LL-2,6-diaminoheptanedioate => LL-2,6-Diaminoheptanedioate. N-Succinyl-LL-2,6-diaminoheptanedioate + H2O <=> Succinate + LL-2,6-Diaminoheptanedioate (R02734, EC 3.5.1.18). Catalysed by succinyl-diaminopimelate desuccinylase: FGW37_21395.
Step 8: LL-2,6-Diaminoheptanedioate <=> meso-2,6-Diaminoheptanedioate (R02735, EC 5.1.1.7). Catalysed by diaminopimelate epimerase: FGW37_24340.
Step 9: meso-2,6-Diaminoheptanedioate => L-Lysine. meso-2,6-Diaminoheptanedioate <=> L-Lysine + CO2 (R00451, EC 4.1.1.20). Catalysed by diaminopimelate decarboxylase: FGW37_02650, FGW37_07120, FGW37_12810, lysA (FGW37_22500), lysA (FGW37_25830), FGW37_28395.

[Further reactions]
meso-2,6-Diaminoheptanedioate => UDP-N-acetylmuramoyl-L-alanyl-gamma-D-glutamyl-meso-2,6-diaminopimelate. ATP + UDP-N-acetylmuramoyl-L-alanyl-D-glutamate + meso-2,6-Diaminoheptanedioate <=> ADP + Orthophosphate + UDP-N-acetylmuramoyl-L-alanyl-gamma-D-glutamyl-meso-2,6-diaminopimelate (R02788, EC 6.3.2.13). Catalysed by UDP-N-acetylmuramoyl-L-alanyl-D-glutamate--2,6-diaminopimelate ligase: FGW37_08775.
UDP-N-acetylmuramoyl-L-alanyl-gamma-D-glutamyl-meso-2,6-diaminopimelate => UDP-N-acetylmuramoyl-L-alanyl-D-glutamyl-6-carboxy-L-lysyl-D-alanyl-D-alanine. ATP + UDP-N-acetylmuramoyl-L-alanyl-gamma-D-glutamyl-meso-2,6-diaminopimelate + D-Alanyl-D-alanine <=> ADP + Orthophosphate + UDP-N-acetylmuramoyl-L-alanyl-D-glutamyl-6-carboxy-L-lysyl-D-alanyl-D-alanine (R04617, EC 6.3.2.10). Catalysed by UDP-N-acetylmuramoyl-tripeptide--D-alanyl-D-alanine ligase: murF (FGW37_08770).
L-Homoserine <=> L-Aspartate 4-semialdehyde. L-Homoserine + NAD+ <=> L-Aspartate 4-semialdehyde + NADH + H+ (R01773, EC 1.1.1.3). Catalysed by homoserine dehydrogenase: FGW37_22505.
L-Homoserine <=> L-Aspartate 4-semialdehyde. L-Homoserine + NADP+ <=> L-Aspartate 4-semialdehyde + NADPH + H+ (R01775, EC 1.1.1.3). Catalysed by homoserine dehydrogenase: FGW37_22505.

[Modules complete in this genome]
Lysine biosynthesis, succinyl-DAP pathway, aspartate => lysine (M00016)
